FAD biosynthesis in Gilliamella apicola

Class: Cofactor biosynthesis. Proteins placed by automatic annotation (unreviewed entries).

Sub-pathway: FAD from FMN
Step 1 of 1: FAD synthase (EC 2.7.7.2); riboflavin kinase (EC 2.7.1.26). Genes: DKK70_00315 (A0A2V4E5L5)
  FMN + ATP + H(+) = FAD + diphosphate [RHEA:17237]
  riboflavin + ATP = FMN + ADP + H(+) [RHEA:14357]
